# Secondary metabolism > terpenoids > carotenoid biosynthesis > xanthophylls > carotenoid hydroxylase activities > carotenoid hydroxylase

Organism: Saccharum spontaneum
Source: MapMan bin assignment (PLAZA 5.0)

Genes assigned to this bin (2):
- Sspon.04G0017300-4D
- Sspon.04G0017300-2B

Identifier: 9.1.6.2.1.4
Parent bin: Secondary metabolism > terpenoids > carotenoid biosynthesis > xanthophylls > carotenoid hydroxylase activities
